Pathway: O-Antigen nucleotide sugar biosynthesis - Empedobacter haloabium
KEGG pathway ehb00541
Organism: Empedobacter haloabium (Prokaryotes > Bacteria > Betaproteobacteria > unclassified Telluria group)
The steps and any description are KEGG's general ones. This genome's genes are matched to them by orthology.
Class: Metabolism > Glycan biosynthesis and metabolism

CMP-KDO biosynthesis, ribulose-5P => CMP-KDO (module M00063, complete in this genome)
1. D-Ribulose 5-phosphate <=> D-Arabinose 5-phosphate. D-Arabinose 5-phosphate <=> D-Ribulose 5-phosphate (R01530, EC 5.3.1.13). Catalysed by arabinose-5-phosphate isomerase: E7V67_023995.
2. D-Arabinose 5-phosphate => 3-Deoxy-D-manno-octulosonate 8-phosphate. 3-Deoxy-D-manno-octulosonate 8-phosphate + Orthophosphate <=> Phosphoenolpyruvate + D-Arabinose 5-phosphate + H2O (R03254, EC 2.5.1.55). Catalysed by 2-dehydro-3-deoxyphosphooctonate aldolase (KDO 8-P synthase): kdsA (E7V67_020010).
3. 3-Deoxy-D-manno-octulosonate 8-phosphate => 3-Deoxy-D-manno-octulosonate. 3-Deoxy-D-manno-octulosonate 8-phosphate + H2O <=> 3-Deoxy-D-manno-octulosonate + Orthophosphate (R03350, EC 3.1.3.45). Catalysed by 3-deoxy-D-manno-octulosonate 8-phosphate phosphatase (KDO 8-P phosphatase): E7V67_023990.
4. 3-Deoxy-D-manno-octulosonate => CMP-3-deoxy-D-manno-octulosonate. CTP + 3-Deoxy-D-manno-octulosonate <=> Diphosphate + CMP-3-deoxy-D-manno-octulosonate (R03351, EC 2.7.7.38). Catalysed by 3-deoxy-manno-octulosonate cytidylyltransferase (CMP-KDO synthetase): kdsB (E7V67_006690).

dTDP-L-Rha biosynthesis, Glc-1P => dTDP-L-Rha (module M00793, complete in this genome)
1. D-Glucose 1-phosphate => dTDP-glucose. dTTP + D-Glucose 1-phosphate <=> Diphosphate + dTDP-glucose (R02328, EC 2.7.7.24). Catalysed by glucose-1-phosphate thymidylyltransferase: rfbA (E7V67_002860).
2. dTDP-glucose => dTDP-4-oxo-6-deoxy-D-glucose. dTDP-glucose <=> dTDP-4-oxo-6-deoxy-D-glucose + H2O (R06513, EC 4.2.1.46). Catalysed by dTDP-glucose 4,6-dehydratase: rfbB (E7V67_002855).
3. dTDP-4-oxo-6-deoxy-D-glucose <=> dTDP-4-dehydro-beta-L-rhamnose (R06514, EC 5.1.3.13). Catalysed by dTDP-4-dehydrorhamnose 3,5-epimerase: rfbC (E7V67_002865).
4. dTDP-4-dehydro-beta-L-rhamnose => dTDP-L-rhamnose. dTDP-L-rhamnose + NADP+ <=> dTDP-4-dehydro-beta-L-rhamnose + NADPH + H+ (R02777, EC 1.1.1.133). Catalysed by dTDP-4-dehydrorhamnose reductase: rfbD (E7V67_002870).

UDP-GalNAcA biosynthesis, UDP-GlcNAc => UDP-GalNAcA (module M01036, complete in this genome)
1. UDP-N-acetyl-alpha-D-glucosamine => UDP-N-acetyl-2-amino-2-deoxy-D-glucuronate. UDP-N-acetyl-alpha-D-glucosamine + 2 NAD+ + H2O <=> UDP-N-acetyl-2-amino-2-deoxy-D-glucuronate + 2 NADH + 2 H+ (R00421, EC 1.1.1.136). Catalysed by UDP-N-acetyl-D-glucosamine/UDP-N-acetyl-D-galactosamine dehydrogenase: E7V67_028010.
2. UDP-N-acetyl-2-amino-2-deoxy-D-glucuronate <=> UDP-N-acetyl-D-galactosaminuronic acid (R08706, EC 5.1.3.45). Catalysed by UDP-N-acetylglucosamine/UDP-N-acetyl-alpha-D-glucosaminouronate 4-epimerase: E7V67_028015.
3. From the substrate of step 1: UDP-N-acetyl-alpha-D-glucosamine <=> UDP-N-acetyl-D-galactosamine (R00418, EC 5.1.3.7). Catalysed by UDP-N-acetylglucosamine/UDP-N-acetyl-alpha-D-glucosaminouronate 4-epimerase: E7V67_028015.
4. UDP-N-acetyl-D-galactosamine => UDP-N-acetyl-D-galactosaminuronic acid. UDP-N-acetyl-D-galactosamine + 2 NAD+ + H2O <=> UDP-N-acetyl-D-galactosaminuronic acid + 2 NADH + 2 H+ (R06894, EC 1.1.1.-). Catalysed by UDP-N-acetyl-D-glucosamine/UDP-N-acetyl-D-galactosamine dehydrogenase: E7V67_028010.

GDP-6-deoxy-Tal biosynthesis, GDP-Man => GDP-6-deoxy-Tal (module M01019, complete in this genome)
1. GDP-mannose => GDP-4-dehydro-6-deoxy-D-mannose. GDP-mannose <=> GDP-4-dehydro-6-deoxy-D-mannose + H2O (R00888, EC 4.2.1.47). Catalysed by GDPmannose 4,6-dehydratase: gmd (E7V67_001830).
2. GDP-4-dehydro-6-deoxy-D-mannose => GDP-6-deoxy-D-talose. GDP-6-deoxy-D-talose + NAD+ <=> GDP-4-dehydro-6-deoxy-D-mannose + NADH + H+ (R03396, EC 1.1.1.135). Catalysed by GDP-6-deoxy-D-talose 4-dehydrogenase: E7V67_001835. Alternatively: GDP-6-deoxy-D-talose + NADP+ <=> GDP-4-dehydro-6-deoxy-D-mannose + NADPH + H+ (R03398, EC 1.1.1.135). Catalysed by GDP-6-deoxy-D-talose 4-dehydrogenase: E7V67_001835.

ADP-LDmanHep biosynthesis, sedoheptulose-7P => ADP-LDmanHep (module M00064, partly present)
1. Sedoheptulose 7-phosphate <=> D-glycero-beta-D-manno-Heptose 7-phosphate (R05645, EC 5.3.1.28). Catalysed by D-sedoheptulose 7-phosphate isomerase: E7V67_026650.
2. D-glycero-beta-D-manno-Heptose 7-phosphate => D-glycero-beta-D-manno-Heptose 1,7-bisphosphate. ATP + D-glycero-beta-D-manno-Heptose 7-phosphate <=> ADP + D-glycero-beta-D-manno-Heptose 1,7-bisphosphate (R05646, EC 2.7.1.167). Catalysed by D-glycero-beta-D-manno-heptose-7-phosphate kinase: rfaE1 (E7V67_006435).
3. D-glycero-beta-D-manno-Heptose 1,7-bisphosphate => D-glycero-beta-D-manno-Heptose 1-phosphate. D-glycero-beta-D-manno-Heptose 1,7-bisphosphate + H2O <=> D-glycero-beta-D-manno-Heptose 1-phosphate + Orthophosphate (R05647, EC 3.1.3.82). Catalysed by D-glycero-D-manno-heptose 1,7-bisphosphate phosphatase: gmhB (E7V67_002915).
4. D-glycero-beta-D-manno-Heptose 1-phosphate => ADP-D-glycero-beta-D-manno-heptose. ATP + D-glycero-beta-D-manno-Heptose 1-phosphate <=> Diphosphate + ADP-D-glycero-beta-D-manno-heptose (R05644, EC 2.7.7.70). Catalysed by D-glycero-beta-D-manno-heptose 1-phosphate adenylyltransferase: E7V67_003805.
5. ADP-D-glycero-beta-D-manno-heptose => ADP-L-glycero-beta-D-manno-heptose. Reaction R05176. No gene is listed for this step.

GDP-DDmanHep biosynthesis, sedoheptulose-7P => GDP-DDmanHep (module M01028, partly present)
1. Sedoheptulose 7-phosphate <=> D-glycero-alpha-D-manno-Heptose 7-phosphate (R09769, EC 5.3.1.28). Catalysed by D-sedoheptulose 7-phosphate isomerase: E7V67_026650.
2. D-glycero-alpha-D-manno-Heptose 7-phosphate => D-glycero-alpha-D-manno-Heptose 1,7-bisphosphate. Reaction R09770. No gene is listed for this step.
3. D-glycero-alpha-D-manno-Heptose 1,7-bisphosphate => D-glycero-alpha-D-manno-Heptose 1-phosphate. D-glycero-alpha-D-manno-Heptose 1,7-bisphosphate + H2O <=> D-glycero-alpha-D-manno-Heptose 1-phosphate + Orthophosphate (R09771, EC 3.1.3.83). Catalysed by D-glycero-D-manno-heptose 1,7-bisphosphate phosphatase: gmhB.
4. D-glycero-alpha-D-manno-Heptose 1-phosphate => GDP-D-glycero-alpha-D-manno-heptose. Reaction R09772. No gene is listed for this step.

Further reactions
* UDP-N-acetyl-alpha-D-glucosamine => UDP-2-acetamido-2,6-dideoxy-beta-L-arabino-hexos-4-ulose. UDP-N-acetyl-alpha-D-glucosamine <=> UDP-2-acetamido-2,6-dideoxy-beta-L-arabino-hexos-4-ulose + H2O (R09697, EC 4.2.1.115). Catalysed by UDP-N-acetylglucosamine 4,6-dehydratase: pseB (E7V67_025645).
* Pseudaminic acid => CMP-pseudaminic acid. Pseudaminic acid + CTP <=> CMP-pseudaminic acid + Diphosphate (R09843, EC 2.7.7.81). Catalysed by pseudaminic acid cytidylyltransferase: pseF (E7V67_025635).
* CDP-4-dehydro-6-deoxy-D-glucose => CDP-4-dehydro-3,6-dideoxy-D-glucose. CDP-4-dehydro-3,6-dideoxy-D-glucose + NAD+ + H2O <=> CDP-4-dehydro-6-deoxy-D-glucose + NADH + H+ (R03391, EC 1.17.1.1). Catalysed by CDP-4-dehydro-6-deoxyglucose reductase, E3: E7V67_005725.
* CDP-4-dehydro-6-deoxy-D-glucose => CDP-4-dehydro-3,6-dideoxy-D-glucose. CDP-4-dehydro-3,6-dideoxy-D-glucose + NADP+ + H2O <=> CDP-4-dehydro-6-deoxy-D-glucose + NADPH + H+ (R03392, EC 1.17.1.1). Catalysed by CDP-4-dehydro-6-deoxyglucose reductase, E3: E7V67_005725.
* dTDP-4-oxo-6-deoxy-D-glucose => dTDP-4-amino-4,6-dideoxy-D-galactose. dTDP-4-amino-4,6-dideoxy-D-galactose + 2-Oxoglutarate <=> dTDP-4-oxo-6-deoxy-D-glucose + L-Glutamate (R04438, EC 2.6.1.59). Catalysed by dTDP-4-amino-4,6-dideoxygalactose transaminase: rffA (E7V67_022150).
* UDP-N-acetyl-alpha-D-glucosamine <=> UDP-N-acetyl-D-mannosamine (R00420, EC 5.1.3.14). Catalysed by UDP-N-acetylglucosamine 2-epimerase (non-hydrolysing): wecB (E7V67_028180).
* D-Mannose 1-phosphate <=> GDP-mannose. GTP + D-Mannose 1-phosphate <=> Diphosphate + GDP-mannose (R00885, EC 2.7.7.13). Catalysed by mannose-1-phosphate guanylyltransferase: E7V67_006905; mannose-1-phosphate guanylyltransferase / mannose-6-phosphate isomerase: E7V67_006910.
* D-Glucose 1-phosphate <=> UDP-glucose. UTP + D-Glucose 1-phosphate <=> Diphosphate + UDP-glucose (R00289, EC 2.7.7.9). Catalysed by UTP--glucose-1-phosphate uridylyltransferase: galU (E7V67_015520).
* N-Acetyl-alpha-D-glucosamine 1-phosphate => UDP-N-acetyl-alpha-D-glucosamine. UTP + N-Acetyl-alpha-D-glucosamine 1-phosphate <=> Diphosphate + UDP-N-acetyl-alpha-D-glucosamine (R00416, EC 2.7.7.23). Catalysed by bifunctional UDP-N-acetylglucosamine pyrophosphorylase / glucosamine-1-phosphate N-acetyltransferase: glmU (E7V67_027220).

Modules complete in this genome
* CMP-KDO biosynthesis, ribulose-5P => CMP-KDO (M00063)
* dTDP-L-Rha biosynthesis, Glc-1P => dTDP-L-Rha (M00793)
* UDP-GalNAcA biosynthesis, UDP-GlcNAc => UDP-GalNAcA (M01036)
* GDP-6-deoxy-Tal biosynthesis, GDP-Man => GDP-6-deoxy-Tal (M01019)
